MapMan bin: Protein modification > phosphorylation > CAMK protein kinase superfamily > SNF1-related protein kinase (SnRK3)
Species: Arabidopsis thaliana
Database: MapMan bin assignment (MapMan store resource 532)
Identifier: 18.4.5.3
Parent bin: Protein modification > phosphorylation > CAMK protein kinase superfamily

Genes assigned to this bin (27):
- AT5G21222 (protein kinase family protein)
- CIPK1 (CBL-interacting protein kinase 1)
- CIPK12 (CBL-interacting protein kinase 12)
- CIPK13 (CBL-interacting protein kinase 13)
- CIPK15 (CBL-interacting protein kinase 15)
- CIPK16 (CBL-interacting protein kinase 16)
- CIPK17 (CBL-interacting protein kinase 17)
- CIPK18 (CBL-interacting protein kinase 18)
- CIPK19 (CBL-interacting protein kinase 19)
- CIPK2 (CBL-interacting protein kinase 2)
- CIPK20 (CBL-interacting protein kinase 20)
- CIPK21 (CBL-interacting protein kinase 21)
- CIPK22 (CBL-interacting Serine/Threonine-kinase)
- CIPK23 (CBL-interacting protein kinase 23)
- CIPK25 (CBL-interacting protein kinase 25)
- CIPK26 (Ca2+regulated serine-threonine protein kinase family protein)
- CIPK3 (CBL-interacting protein kinase 3)
- CIPK4 (CBL-interacting protein kinase 4)
- CIPK5 (CBL-interacting protein kinase 5)
- CIPK7 (CBL-interacting protein kinase 7)
- CIPK8 (CBL-interacting protein kinase 8)
- CIPK9 (CBL-interacting protein kinase 9)
- SIP1
- SIP3 (SOS3-interacting protein 3)
- SIP4 (SOS3-interacting protein 4)
- SOS2 (Protein kinase superfamily protein)
- SR1
